Methylglyoxal Metabolism in Lunatimonas lonarensis AK24
Subsystem of EMBL GEMs Lunatimonas lonarensis AK24, a genome-scale metabolic model of Lunatimonas lonarensis AK24. It holds 4 reactions and 4 genes.
The model file names no subsystems; reactions are grouped by the subsystem or pathway that their identifiers have in BiGG, VMH, KEGG or MetaCyc, so a group may be only a fragment of its pathway.

1. Hydroxyacylglutathione hydrolase (GLYOX), EC 3.1.2.6
   H2O + (R)-S-Lactoylglutathione => Reduced glutathione + H+ + D-Lactate  (cytosol)
   Genes: WP_010853099.1

2. Lacaldehyde reductase (R-propane-1,2-diol forming) (LCARR), EC 1.1.1.77
   H+ + D-Lactaldehyde + NADH <=> (R)-Propane-1,2-diol + NAD+  (cytosol)
   Genes: WP_010854935.1

3. Methylglyoxal synthase (MGSA), EC 4.2.3.3
   Dihydroxyacetone phosphate => Methylglyoxal + Phosphate  (cytosol)
   Genes: WP_010855699.1 (can also be spontaneous)

4. Aldose reductase (methylglyoxal) (ALR2), EC 1.1.1.-
   H+ + Methylglyoxal + NADPH => Acetol + NADP+  (cytosol)
   Genes: WP_010853628.1